Type II secretion/Type IV pili in Pseudothauera hydrothermalis GD-2

Genome GCF_003345255.1 (Betaproteobacteria); 21 of 27 orthologous groups present.

- FimT, Type IV pilus assembly protein FimT or FimU (COG4970): DIE29_RS09270 (WP_102041375.1, 187 aa), DIE29_RS12420 (WP_114650046.1, 159 aa), DIE29_RS14630 (WP_158640331.1, 221 aa)
- GspC, Type II secretion system/type IV pili GspC/PulC/PilP protein, contains PDZ domain (COG3031): DIE29_RS06630 (WP_114649509.1, 174 aa)
- GspD, Type II/type III secretion systems/type IV pilus secretin GspD/PulD/PilQ/YscC/InvG/EscC/HrcC,GspD/ SctC family (COG1450): DIE29_RS06635 (WP_237269548.1, 695 aa), DIE29_RS07225 (WP_114649572.1, 313 aa), DIE29_RS12385 (WP_102042628.1, 765 aa)
- GspE, Type II secretion system/type IV pilus assembly ATPase GspE/PulE/PilB (COG2804): DIE29_RS06640 (WP_114649510.1, 488 aa), DIE29_RS10795 (WP_114649882.1, 572 aa), DIE29_RS11220 (WP_114649926.1, 771 aa), DIE29_RS12435 (WP_102042638.1, 578 aa)
- GspF, Type II secretion system/type IV pilus membrane platform protein GspF/PulF/PilC (COG1459): DIE29_RS06645 (WP_114649511.1, 400 aa), DIE29_RS10800 (WP_114649883.1, 411 aa), DIE29_RS12430 (WP_237269560.1, 315 aa)
- GspL, Type II secretion system/type IV pilus alignment protein GspL/PulL/PilM (COG4972): DIE29_RS00735 (WP_102043046.1, 353 aa)
- GspM, Type II secretion system/type IV pilus alignment protein GspM/PulM/PilN (COG3166): DIE29_RS00740 (WP_102040578.1, 192 aa), DIE29_RS12400 (WP_162860634.1, 266 aa)
- GspO, Type II secretion system/type IV prepilin peptidase GspO/PulO/PilD (COG1989): DIE29_RS10805 (WP_114649884.1, 283 aa)
- GspO, Type II secretion system/type IV prepilin peptidase GspO/PulO/PilD (COG2165): DIE29_RS06650 (WP_108080171.1, 144 aa), DIE29_RS06655 (WP_162860602.1, 171 aa), DIE29_RS06660 (WP_114649513.1, 120 aa), DIE29_RS12425 (WP_114650047.1, 145 aa)
- ComE, Type II secretion system/DNA uptake membrane channel ComE/HofQ (COG4796): DIE29_RS00755 (WP_114648916.1, 703 aa)
- PulJ, Type II secretion system protein PulJ/XcpW (COG4795): DIE29_RS06665 (WP_114650275.1, 196 aa)
- PilO, Type II secretion system/type IV pilus alignment protein PilO (COG3167): DIE29_RS00745 (WP_114648914.1, 225 aa)
- FimV, Type IV pilus assembly protein FimV (COG3170): DIE29_RS10225 (WP_114649827.1, 1009 aa), DIE29_RS11255 (WP_162860625.1, 606 aa)
- PilE, Type IV pilus minor pilin/pseudopilin PilE (COG4968): DIE29_RS11860 (WP_114649993.1, 104 aa), DIE29_RS14945 (WP_114650096.1, 118 aa)
- PilF, Type IV pilus assembly pilotin PilF, contains TPR repeats (COG3063): DIE29_RS03280 (WP_114649213.1, 575 aa), DIE29_RS03495 (WP_102040982.1, 267 aa), DIE29_RS09670 (WP_102041312.1, 935 aa)
- PilJ, PilJ domain of type IV pilus chemoreceptor PilJ (COG6004): DIE29_RS02805 (WP_108079584.1, 713 aa)
- PilT, Type IV pilus retraction ATPase PilT/PilU (COG2805): DIE29_RS02735 (WP_102040895.1, 346 aa)
- PilV, Type IV pilus minor pilin/pseudopilin PilV (COG4967): DIE29_RS11890 (WP_102042559.1, 156 aa), DIE29_RS12415 (WP_114650045.1, 134 aa)
- PilW, Type IV pilus minor pilin/pseudopilin PilW (COG4966): DIE29_RS11885 (WP_237269455.1, 333 aa)
- PilX, Type IV pilus assembly protein PilX (COG4726): DIE29_RS11880 (WP_237269454.1, 177 aa)
- PilY1, Type IV pilus tip-associated adhesin PilY1 (COG3419): DIE29_RS11875 (WP_237269453.1, 1427 aa)
Not found in this genome: EpsS (COG6003), GspN (COG6001), GspS (COG6002), PilA (COG4969), PilX2 (COG6006), PilY2 (COG6005)
